L-phenylalanine degradation in Carlito syrichta

Class: Amino-acid degradation. Proteins placed by automatic annotation (unreviewed entries).

Sub-pathway: acetoacetate and fumarate from L-phenylalanine
Step 1 of 6: phenylalanine 4-monooxygenase (EC 1.14.16.1). Genes: PAH (A0A1U7TRJ0)
  (6R)-L-erythro-5,6,7,8-tetrahydrobiopterin + L-phenylalanine + O2 = (4aS,6R)-4a-hydroxy-L-erythro-5,6,7,8-tetrahydrobiopterin + L-tyrosine [RHEA:20273]
Step 2 of 6: tyrosine transaminase (EC 2.6.1.5); aromatic-amino-acid transaminase (EC 2.6.1.57). Genes: TAT (A0A1U7UGD9)
  L-tyrosine + 2-oxoglutarate = 3-(4-hydroxyphenyl)pyruvate + L-glutamate [RHEA:15093]
Step 4 of 6: homogentisate 1,2-dioxygenase (EC 1.13.11.5). Genes: HGD (A0A1U7TFH2)
  homogentisate + O2 = 4-maleylacetoacetate + H(+) [RHEA:15449]
Step 5 of 6: maleylacetoacetate isomerase (EC 5.2.1.2); glutathione transferase (EC 2.5.1.18). Genes: GSTZ1 (A0A3Q0DT77)
  4-maleylacetoacetate = 4-fumarylacetoacetate [RHEA:14817]
  RX + glutathione = an S-substituted glutathione + a halide anion + H(+) [RHEA:16437]
Step 6 of 6: fumarylacetoacetase (EC 3.7.1.2). Genes: FAH (A0A1U7UDA1)
  4-fumarylacetoacetate + H2O = acetoacetate + fumarate + H(+) [RHEA:10244]
